D-alanine biosynthesis in Burkholderia territorii

Class: Amino-acid biosynthesis. Proteins placed by automatic annotation (unreviewed entries).

Sub-pathway: D-alanine from L-alanine
Step 1 of 1: alanine racemase (EC 5.1.1.1). Genes: WT27_06765 (A0A105VEF5), WT27_31275 (A0A105VPU4)
  L-alanine = D-alanine [RHEA:20249]
